Tetrahydrofolate biosynthesis in Brevibacillus fortis

Class: Cofactor biosynthesis. Proteins placed by automatic annotation (unreviewed entries).

Sub-pathway: 2-amino-4-hydroxy-6-hydroxymethyl-7,8-dihydropteridine diphosphate from 7,8-dihydroneopterin triphosphate
Step 3 of 4: dihydroneopterin aldolase (EC 4.1.2.25). Genes: folB (C7R93_22315, A0A2P7UTR0)
  7,8-dihydroneopterin = 6-hydroxymethyl-7,8-dihydropterin + glycolaldehyde [RHEA:10540]
Step 4 of 4: 2-amino-4-hydroxy-6-hydroxymethyldihydropteridine diphosphokinase (EC 2.7.6.3). Genes: folK (C7R93_22320, A0A2P7UTG8)
  6-hydroxymethyl-7,8-dihydropterin + ATP = (7,8-dihydropterin-6-yl)methyl diphosphate + AMP + H(+) [RHEA:11412]

Sub-pathway: 7,8-dihydrofolate from 2-amino-4-hydroxy-6-hydroxymethyl-7,8-dihydropteridine diphosphate and 4-aminobenzoate
Step 1 of 2: dihydropteroate synthase (EC 2.5.1.15). Genes: folP (C7R93_22310, A0A2P7UTM5)
  (7,8-dihydropterin-6-yl)methyl diphosphate + 4-aminobenzoate = 7,8-dihydropteroate + diphosphate [RHEA:19949]

Sub-pathway: 5,6,7,8-tetrahydrofolate from 7,8-dihydrofolate
Step 1 of 1: dihydrofolate reductase (EC 1.5.1.3). Genes: C7R93_29655 (A0A2P7UF37)
  (6S)-5,6,7,8-tetrahydrofolate + NADP(+) = 7,8-dihydrofolate + NADPH + H(+) [RHEA:15009]
